MapMan bin: Protein homeostasis > proteolysis > metallopeptidase activities > M16-class metallopeptidase activities > peptidase (Nardilysin-like)
Species: Solanum lycopersicum
Database: MapMan bin assignment (MapMan store resource 539)
Identifier: 19.4.5.4.2
Parent bin: Protein homeostasis > proteolysis > metallopeptidase activities > M16-class metallopeptidase activities

Genes assigned to this bin (3):
- ide (insulin degrading enzyme)
- LOC101244763 (insulin-degrading enzyme-like 1, peroxisomal)
- Solyc02g043860
